MapMan bin: Cell wall organisation > sporopollenin > exine wall formation > primexine deposition factor (NPU)
Species: Aquilegia oxysepala
Database: MapMan bin assignment (PLAZA 5.0)
Identifier: 21.8.3.3
Parent bin: Cell wall organisation > sporopollenin > exine wall formation

Genes assigned to this bin (1):
- Aqoxy4G02378
